EMBL GEMs Thioflavicoccus mobilis 8321: TCA cycle
Organism: Thioflavicoccus mobilis 8321
3 reactions and 2 genes.
The model file names no subsystems; reactions are grouped by the subsystem or pathway that their identifiers have in BiGG, VMH, KEGG or MetaCyc, so a group may be only a fragment of its pathway.

reaction | equation | compartment | EC | gene rule | PMID
Pyruvate carboxylase | ATP + Bicarbonate + Pyruvate => ADP + H+ + Oxaloacetate + Phosphate | cytosol | 6.4.1.1 | WP_015280873.1 | -
Pyruvate dehydrogenase (dihydrolipoamide dehydrogenase) reversible | NAD+ + Dihydrolipoamide => H+ + NADH + Lipoamide | cytosol | 1.8.1.4 | - | -
Oxoglutarate dehydrogenase (lipoamide) | 2-Oxoglutarate + H+ + Lipoamide <=> CO2 + S Succinyldihydrolipoamide | cytosol | 1.2.4.2 | WP_015279666.1 | -